L-tryptophan biosynthesis in Sphingomonas naasensis

Class: Amino-acid biosynthesis. Proteins placed by automatic annotation (unreviewed entries).

Sub-pathway: L-tryptophan from chorismate
Step 1 of 5: anthranilate synthase (EC 4.1.3.27). Genes: trpE (E5A74_02025, A0A4S1WTD4)
  chorismate + L-glutamine = anthranilate + pyruvate + L-glutamate + H(+) [RHEA:21732]
Step 2 of 5: anthranilate phosphoribosyltransferase (EC 2.4.2.18). Genes: trpD (E5A74_02065, A0A4S1WSG1)
  N-(5-phospho-beta-D-ribosyl)anthranilate + diphosphate = 5-phospho-alpha-D-ribose 1-diphosphate + anthranilate [RHEA:11768]
Step 3 of 5: phosphoribosylanthranilate isomerase (EC 5.3.1.24). Genes: trpF (E5A74_00235, A0A4S1WTL9)
  N-(5-phospho-beta-D-ribosyl)anthranilate = 1-(2-carboxyphenylamino)-1-deoxy-D-ribulose 5-phosphate [RHEA:21540]
Step 4 of 5: indole-3-glycerol-phosphate synthase (EC 4.1.1.48). Genes: trpC (E5A74_02070, A0A4S1WRI3)
  1-(2-carboxyphenylamino)-1-deoxy-D-ribulose 5-phosphate + H(+) = (1S,2R)-1-C-(indol-3-yl)glycerol 3-phosphate + CO2 + H2O [RHEA:23476]
Step 5 of 5: tryptophan synthase (EC 4.2.1.20). Genes: trpA (E5A74_00220, A0A4S1WQM1), trpB (E5A74_00230, A0A4S1WVP3)
  (1S,2R)-1-C-(indol-3-yl)glycerol 3-phosphate + L-serine = D-glyceraldehyde 3-phosphate + L-tryptophan + H2O [RHEA:10532]
